Organism: Eucalyptus grandis
Source: MapMan bin assignment (PLAZA 5.0)

Genes assigned to this bin (3):
- LOC104447947 (calreticulin-3)
- LOC104426918 (calreticulin-3)
- LOC104414665 (calreticulin)

MapMan bin: Protein homeostasis > protein quality control > ER Quality Control (ERQC) machinery > calnexin/calreticulin chaperone system > CNX-CRT cycle > lectin chaperone (CRT)
Identifier: 19.1.1.1.1.2
Parent bin: Protein homeostasis > protein quality control > ER Quality Control (ERQC) machinery > calnexin/calreticulin chaperone system > CNX-CRT cycle
